# Peptidoglycan biosynthesis - Demequina sp. TMPB413
KEGG pathway dem00550
Organism: Demequina sp. TMPB413 (Prokaryotes > Bacteria > Actinomycetota > Demequina)
The steps and any description are KEGG's general ones. This genome's genes are matched to them by orthology.
Class: Metabolism > Glycan biosynthesis and metabolism

Peptidoglycan is a macromolecule made of long aminosugar strands cross-linked by short peptides. It forms the cell wall in bacteria surrounding the cytoplasmic membrane. The glycan strands are typically comprised of repeating N-acetylglucosamine (GlcNAc) and N-acetylmuramic acid (MurNAc) disaccharides. Each MurNAc is linked to a peptide of three to five amino acid residues. Disaccharide subunits are first assembled on the cytoplasmic side of the bacterial membrane on a polyisoprenoid anchor (lipid I and II). Polymerization of disaccharide subunits by transglycosylases and cross-linking of glycan strands by transpeptidases occur on the other side of the membrane. Bacterial cell wall biosynthesis inhibitors form a major class of antibiotics.

## Reactions
- UDP-N-acetyl-alpha-D-glucosamine => UDP-N-acetyl-3-(1-carboxyvinyl)-D-glucosamine. Phosphoenolpyruvate + UDP-N-acetyl-alpha-D-glucosamine <=> UDP-N-acetyl-3-(1-carboxyvinyl)-D-glucosamine + Orthophosphate (R00660, EC 2.5.1.7). Catalysed by UDP-N-acetylglucosamine 1-carboxyvinyltransferase: murA (LGT36_002550).
- UDP-N-acetyl-3-(1-carboxyvinyl)-D-glucosamine => UDP-N-acetylmuramate. UDP-N-acetylmuramate + NAD+ <=> UDP-N-acetyl-3-(1-carboxyvinyl)-D-glucosamine + NADH + H+ (R03191, EC 1.3.1.98). Catalysed by UDP-N-acetylmuramate dehydrogenase: LGT36_000035.
- UDP-N-acetylmuramate => UDP-N-acetylmuramoyl-L-alanine. ATP + UDP-N-acetylmuramate + L-Alanine <=> ADP + Orthophosphate + UDP-N-acetylmuramoyl-L-alanine (R03193, EC 6.3.2.8). Catalysed by UDP-N-acetylmuramate--alanine ligase: murC (LGT36_006450).
- UDP-N-acetylmuramoyl-L-alanine => UDP-N-acetylmuramoyl-L-alanyl-D-glutamate. ATP + UDP-N-acetylmuramoyl-L-alanine + D-Glutamate <=> ADP + Orthophosphate + UDP-N-acetylmuramoyl-L-alanyl-D-glutamate (R02783, EC 6.3.2.9). Catalysed by UDP-N-acetylmuramoylalanine--D-glutamate ligase: murD (LGT36_006465).
- UDP-N-acetylmuramoyl-L-alanyl-gamma-D-glutamyl-L-lysine + D-Alanyl-D-alanine => UDPMurNAc(oyl-L-Ala-D-gamma-Glu-L-Lys-D-Ala-D-Ala). ATP + UDP-N-acetylmuramoyl-L-alanyl-gamma-D-glutamyl-L-lysine + D-Alanyl-D-alanine <=> ADP + Orthophosphate + UDPMurNAc(oyl-L-Ala-D-gamma-Glu-L-Lys-D-Ala-D-Ala) (R04573, EC 6.3.2.10). Catalysed by UDP-N-acetylmuramoyl-tripeptide--D-alanyl-D-alanine ligase: LGT36_006475.
- UDPMurNAc(oyl-L-Ala-D-gamma-Glu-L-Lys-D-Ala-D-Ala) + di-trans,poly-cis-Undecaprenyl phosphate => MurAc(oyl-L-Ala-D-gamma-Glu-L-Lys-D-Ala-D-Ala)-diphospho-undecaprenol. UDPMurNAc(oyl-L-Ala-D-gamma-Glu-L-Lys-D-Ala-D-Ala) + di-trans,poly-cis-Undecaprenyl phosphate <=> UMP + MurAc(oyl-L-Ala-D-gamma-Glu-L-Lys-D-Ala-D-Ala)-diphospho-undecaprenol (R05629, EC 2.7.8.13). Catalysed by phospho-N-acetylmuramoyl-pentapeptide-transferase: mraY (LGT36_006470).
- MurAc(oyl-L-Ala-D-gamma-Glu-L-Lys-D-Ala-D-Ala)-diphospho-undecaprenol => Undecaprenyl-diphospho-N-acetylmuramoyl-(N-acetylglucosamine)-L-alanyl-gamma-D-glutamyl-L-lysyl-D-alanyl-D-alanine. MurAc(oyl-L-Ala-D-gamma-Glu-L-Lys-D-Ala-D-Ala)-diphospho-undecaprenol + UDP-N-acetyl-alpha-D-glucosamine <=> Undecaprenyl-diphospho-N-acetylmuramoyl-(N-acetylglucosamine)-L-alanyl-gamma-D-glutamyl-L-lysyl-D-alanyl-D-alanine + UDP (R05662, EC 2.4.1.227). Catalysed by UDP-N-acetylglucosamine--N-acetylmuramyl-(pentapeptide) pyrophosphoryl-undecaprenol N-acetylglucosamine transferase: murG (LGT36_006455).
- UDP-N-acetylmuramoyl-L-alanyl-D-glutamate => UDP-N-acetylmuramoyl-L-alanyl-gamma-D-glutamyl-meso-2,6-diaminopimelate. ATP + UDP-N-acetylmuramoyl-L-alanyl-D-glutamate + meso-2,6-Diaminoheptanedioate <=> ADP + Orthophosphate + UDP-N-acetylmuramoyl-L-alanyl-gamma-D-glutamyl-meso-2,6-diaminopimelate (R02788, EC 6.3.2.13). Catalysed by UDP-N-acetylmuramoyl-L-alanyl-D-glutamate--2,6-diaminopimelate ligase: LGT36_006480.
- UDP-N-acetylmuramoyl-L-alanyl-gamma-D-glutamyl-meso-2,6-diaminopimelate + D-Alanyl-D-alanine => UDP-N-acetylmuramoyl-L-alanyl-D-glutamyl-6-carboxy-L-lysyl-D-alanyl-D-alanine. ATP + UDP-N-acetylmuramoyl-L-alanyl-gamma-D-glutamyl-meso-2,6-diaminopimelate + D-Alanyl-D-alanine <=> ADP + Orthophosphate + UDP-N-acetylmuramoyl-L-alanyl-D-glutamyl-6-carboxy-L-lysyl-D-alanyl-D-alanine (R04617, EC 6.3.2.10). Catalysed by UDP-N-acetylmuramoyl-tripeptide--D-alanyl-D-alanine ligase: LGT36_006475.
- UDP-N-acetylmuramoyl-L-alanyl-D-glutamyl-6-carboxy-L-lysyl-D-alanyl-D-alanine + di-trans,poly-cis-Undecaprenyl phosphate => Undecaprenyl-diphospho-N-acetylmuramoyl-L-alanyl-D-glutamyl-meso-2,6-diaminopimeloyl-D-alanyl-D-alanine. UDP-N-acetylmuramoyl-L-alanyl-D-glutamyl-6-carboxy-L-lysyl-D-alanyl-D-alanine + di-trans,poly-cis-Undecaprenyl phosphate <=> UMP + Undecaprenyl-diphospho-N-acetylmuramoyl-L-alanyl-D-glutamyl-meso-2,6-diaminopimeloyl-D-alanyl-D-alanine (R05630, EC 2.7.8.13). Catalysed by phospho-N-acetylmuramoyl-pentapeptide-transferase: mraY.
- Undecaprenyl-diphospho-N-acetylmuramoyl-L-alanyl-D-glutamyl-meso-2,6-diaminopimeloyl-D-alanyl-D-alanine => Undecaprenyl-diphospho-N-acetylmuramoyl-(N-acetylglucosamine)-L-alanyl-D-glutamyl-meso-2,6-diaminopimeloyl-D-alanyl-D-alanine. Undecaprenyl-diphospho-N-acetylmuramoyl-L-alanyl-D-glutamyl-meso-2,6-diaminopimeloyl-D-alanyl-D-alanine + UDP-N-acetyl-alpha-D-glucosamine <=> Undecaprenyl-diphospho-N-acetylmuramoyl-(N-acetylglucosamine)-L-alanyl-D-glutamyl-meso-2,6-diaminopimeloyl-D-alanyl-D-alanine + UDP (R05032, EC 2.4.1.227). Catalysed by UDP-N-acetylglucosamine--N-acetylmuramyl-(pentapeptide) pyrophosphoryl-undecaprenol N-acetylglucosamine transferase: murG.
- UDP-N-acetyl-3-(1-carboxyvinyl)-D-glucosamine => UDP-N-acetylmuramate. UDP-N-acetylmuramate + NADP+ <=> UDP-N-acetyl-3-(1-carboxyvinyl)-D-glucosamine + NADPH + H+ (R03192, EC 1.3.1.98). Catalysed by UDP-N-acetylmuramate dehydrogenase: LGT36_000035.
- D-Alanine <=> D-Alanyl-D-alanine. ATP + 2 D-Alanine <=> ADP + Orthophosphate + D-Alanyl-D-alanine (R01150, EC 6.3.2.4). Catalysed by D-alanine-D-alanine ligase: LGT36_002565, LGT36_011985.
- trans,trans-Farnesyl diphosphate => di-trans,poly-cis-Undecaprenyl diphosphate. trans,trans-Farnesyl diphosphate + 8 Isopentenyl diphosphate <=> di-trans,poly-cis-Undecaprenyl diphosphate + 8 Diphosphate (R06447, EC 2.5.1.31). Catalysed by undecaprenyl diphosphate synthase: LGT36_003385.
- di-trans,poly-cis-Undecaprenyl diphosphate => di-trans,poly-cis-Undecaprenyl phosphate. di-trans,poly-cis-Undecaprenyl diphosphate + H2O <=> di-trans,poly-cis-Undecaprenyl phosphate + Orthophosphate (R05627, EC 3.6.1.27). Catalysed by undecaprenyl-diphosphatase: LGT36_005570.

## Other genes on the map
- LGT36_006460: putative lipid II flippase FtsW [K03588; EC 2.4.99.28]
- LGT36_011725: FtsW/RodA/SpoVE family cell cycle protein [K03588; EC 2.4.99.28]
- LGT36_006485: penicillin-binding protein 2 [K03587; EC 3.4.16.4]
- LGT36_011730: penicillin-binding transpeptidase domain-containing protein [K05364]
- dacB (LGT36_009505): D-alanyl-D-alanine carboxypeptidase/D-alanyl-D-alanine-endopeptidase [K07259; EC 3.4.16.4, 3.4.21.-]
- LGT36_006850: M15 family metallopeptidase [K07260; EC 3.4.17.14]
- LGT36_011490: M15 family metallopeptidase [K07260; EC 3.4.17.14]
